A KEGG organism pathway
Organism: Agathobacter rectalis ATCC 33656 (Prokaryotes > Bacteria > Clostridia > Agathobacter)
The steps and any description are KEGG's general ones. This genome's genes are matched to them by orthology.

Reactions
* Hydrogen selenide => Selenophosphoric acid. ATP + Hydrogen selenide + H2O <=> AMP + Selenophosphoric acid + Orthophosphate (R03595, EC 2.7.9.3). Catalysed by selenide, water dikinase: EUBREC_3159.
* Selenate => Adenylyl selenate. ATP + Selenate <=> Diphosphate + Adenylyl selenate (R04929, EC 2.7.7.4). Catalysed by sulfate adenylyltransferase subunit 1: EUBREC_2469; sulfate adenylyltransferase subunit 2: EUBREC_2470.
* L-Selenocystathionine => Selenohomocysteine. L-Selenocystathionine + H2O <=> Selenohomocysteine + Ammonia + Pyruvate (R04941, EC 4.4.1.13). Catalysed by cysteine-S-conjugate beta-lyase: EUBREC_2329.
* Selenohomocysteine => L-Selenomethionine. Selenohomocysteine + 5-Methyltetrahydropteroyltri-L-glutamate <=> L-Selenomethionine + Tetrahydropteroyltri-L-glutamate (R09365, EC 2.1.1.13). Catalysed by 5-methyltetrahydrofolate--homocysteine methyltransferase: EUBREC_1436.
* L-Selenomethionine => Selenomethionyl-tRNA(Met). ATP + L-Selenomethionine + tRNA(Met) <=> AMP + Diphosphate + Selenomethionyl-tRNA(Met) (R04773, EC 6.1.1.10). Catalysed by methionyl-tRNA synthetase: EUBREC_3199.
* Selenate => Selenite. Selenite + H2O + Ferricytochrome c <=> Selenate + Ferrocytochrome c (R07229, EC 1.97.1.9). Catalysed by putative selenate reductase molybdopterin-binding subunit: EUBREC_3154; putative selenate reductase FAD-binding subunit: EUBREC_3156.
* Selenite => Hydrogen selenide. Hydrogen selenide + 3 NADP+ + 3 H2O <=> Selenite + 3 NADPH + 5 H+ (R03596, EC 1.8.1.9). Catalysed by thioredoxin reductase (NADPH): EUBREC_0893, EUBREC_1086.
* Methylselenic acid => Methaneselenol. 2 NADPH + 2 H+ + Methylselenic acid <=> 2 NADP+ + 2 H2O + Methaneselenol (R09372, EC 1.8.1.9). Catalysed by thioredoxin reductase (NADPH): EUBREC_0893, EUBREC_1086.

The pathway described above: Selenocompound metabolism - Agathobacter rectalis ATCC 33656
KEGG pathway ere00450
Class: Metabolism > Metabolism of other amino acids
